Organism: Lutibacter profundi. Proteins placed by automatic annotation (unreviewed entries).

Sub-pathway: (S)-3-hydroxy-3-methylglutaryl-CoA from (R)-mevalonate
Step 1 of 1: hydroxymethylglutaryl-CoA reductase (EC 1.1.1.88). Genes: Lupro_05695 (A0A109RNQ2)
  (R)-mevalonate + 2 NAD(+) + CoA = (3S)-3-hydroxy-3-methylglutaryl-CoA + 2 NADH + 2 H(+) [RHEA:14833]

Pathway: (R)-mevalonate degradation (metabolic intermediate metabolism) in Lutibacter profundi.
